EMBL GEMs Altererythrobacter namhicola JCM 16345: Glycine, serine, alanine, and threonine metabolism
Organism: Altererythrobacter namhicola JCM 16345
3 reactions and 3 genes.
The model file names no subsystems; reactions are grouped by the subsystem or pathway that their identifiers have in BiGG, VMH, KEGG or MetaCyc, so a group may be only a fragment of its pathway.

1. HSDx, EC 1.1.1.3
   L-Homoserine + NAD+ <=> L-Aspartate 4-semialdehyde + H+ + NADH  (cytosol)
   Genes: WP_067785096.1

2. L-allo-Threonine Aldolase, EC 4.1.2.5
   L-Allo-threonine => Acetaldehyde + Glycine  (cytosol)
   Genes: WP_067785196.1 or WP_067787560.1

3. Threonine aldolase, EC 4.1.2.5
   L-Threonine => Acetaldehyde + Glycine  (cytosol)
   Genes: WP_067785196.1 or WP_067787560.1